C5-Branched dibasic acid metabolism - Actinobaculum sp. 313
KEGG pathway actt00660
Organism: Actinobaculum sp. 313 (Prokaryotes > Bacteria > Actinomycetota > Actinobaculum)
Derived from the reference map by orthology, which does not show that the pathway is active here.
Class: Metabolism > Carbohydrate metabolism

[Isoleucine biosynthesis, pyruvate => 2-oxobutanoate (module M00535, partly present)]
Step 1: Pyruvate => (R)-2-Methylmalate. Reaction R07399. No gene is listed for this step.
Step 2: (R)-2-Methylmalate <=> 2-Methylmaleate. (R)-2-Methylmalate <=> 2-Methylmaleate + H2O (R03896, EC 4.2.1.35). Catalysed by 3-isopropylmalate/(R)-2-methylmalate dehydratase large subunit: leuC (DDD63_04920); 3-isopropylmalate/(R)-2-methylmalate dehydratase small subunit: leuD (DDD63_04925).
Step 3: 2-Methylmaleate <=> D-erythro-3-Methylmalate. 2-Methylmaleate + H2O <=> D-erythro-3-Methylmalate (R03898, EC 4.2.1.35). Catalysed by 3-isopropylmalate/(R)-2-methylmalate dehydratase large subunit: leuC; 3-isopropylmalate/(R)-2-methylmalate dehydratase small subunit: leuD.
Step 4: D-erythro-3-Methylmalate <=> 2-Oxobutanoate. 2-Oxobutanoate + CO2 + NADH + H+ <=> D-erythro-3-Methylmalate + NAD+ (R00994, EC 1.1.1.85). Catalysed by 3-isopropylmalate dehydrogenase: DDD63_08695.

[Further reactions]
- Pyruvate => (S)-2-Acetolactate. (S)-2-Acetolactate + CO2 <=> 2 Pyruvate (R00226, EC 2.2.1.6). Catalysed by acetolactate synthase I/II/III large subunit: DDD63_08730; acetolactate synthase I/III small subunit: DDD63_08725.
- Itaconate <=> Itaconyl-CoA. ATP + Itaconate + CoA <=> ADP + Orthophosphate + Itaconyl-CoA (R02404, EC 6.2.1.5). Catalysed by succinyl-CoA synthetase alpha subunit: DDD63_04340.
